A KEGG organism pathway
Organism: Pengzhenrongella sicca (Prokaryotes > Bacteria > Actinomycetota > Pengzhenrongella)
Projected from a reference pathway through KEGG orthologs, so not all of it need apply to this organism.

## Interactions and regulation (reference wiring, genes placed by orthology)
Key: -> activation, -| inhibition, => induced expression, =| repressed expression, --- binding, -+- dissociation, ..> indirect effect, -/- lost interaction, ... state change.
Orthophosphate is linked to the complex of J4E96_01870 [pstB] + pstA + pstC + J4E96_01855 [pstS] (relation type not given)
Orthophosphoric monoester is linked to the complex of phnC + phnE + J4E96_03490 [phnD] (relation type not given)
Lipopolysaccharide is linked to J4E96_04250 [wzm] (relation type not given)
Teichoic acid is linked to J4E96_17260 [tagH] (relation type not given)
Alkanesulfonate is linked to the complex of J4E96_02635 [ssuB] + J4E96_02630 [ssuC] + J4E96_02640 [ssuA] (relation type not given)
Oleandomycin is linked to the complex of J4E96_18955 [oleC4] + J4E96_18950 [oleC5] (relation type not given)
Spermidine/Putrescine is linked to the complex of J4E96_06260 [potA] + J4E96_06265 [potB] + J4E96_06270 [potC] + J4E96_06255 [potD] (relation type not given)
Thiamine is linked to the complex of J4E96_19005 [thiQ] + J4E96_19010 [thiP] + J4E96_19015 [thiB] (relation type not given)
Molybdate is linked to the complex of J4E96_03950 [modC] + modB + modA (relation type not given)
L-Cystine is linked to the complex of J4E96_12925 [tcyC] + J4E96_12920 [tcyB] + J4E96_12915 [tcyA] (relation type not given)
L-Glutamate is linked to the complex of J4E96_06525 [gluA] + J4E96_06510 [gluD] + J4E96_06515 [gluC] + J4E96_06520 [gluB] (relation type not given)
Maltose/Maltodextrin is linked to the complex of ugpC + J4E96_13890 [malF] + J4E96_13895 [malE] (relation type not given)
Betaine/Choline/L-Proline is linked to J4E96_04470 [proV] (relation type not given)
Betaine/Choline/L-Proline is linked to the complex of J4E96_05375 [opuA] + J4E96_05365 [opuBD]/J4E96_05370 [opuBD] + J4E96_05360 [opuC] (relation type not given)
Galactose oligosaccharide/Cyclomaltodextrin/Maltodextrin is linked to the complex of ugpC + J4E96_13885 [ganQ] (relation type not given)
L-Valine/L-Leucine/L-Isoleucine is linked to the complex of J4E96_09400 [livF] + J4E96_09405 [livG] + J4E96_09410 [livM] + J4E96_09415 [livH] + J4E96_09395 [livK] (relation type not given)
Melibiose/Raffinose/Isomaltotriose is linked to the complex of ugpC + J4E96_00650 [msmG] group (J4E96_00650 [msmG], J4E96_03670 [msmG], J4E96_15535 [msmG], J4E96_19480 [msmG]) + J4E96_00645 [msmF] group (J4E96_00645 [msmF], J4E96_03665 [msmF], J4E96_15540 [msmF], J4E96_19485 [msmF]) + J4E96_00640 [msmE] group (J4E96_00640 [msmE], J4E96_03660 [msmE], J4E96_15545 [msmE], J4E96_19490 [msmE]) (relation type not given)
Mannitol/D-Sorbitol is linked to ugpC (relation type not given)
D-Methionine is linked to the complex of J4E96_18465 [metN] + J4E96_18470 [metI] + J4E96_18460 [metQ] (relation type not given)
Sucrose/Maltose/alpha,alpha-Trehalose is linked to the complex of J4E96_00525 [aglE] + ugpC + J4E96_00535 [aglG] + J4E96_00530 [aglF] (relation type not given)
Aldotetraouronic acid is linked to the complex of J4E96_19330 [lplC] + J4E96_19335 [lplB] + J4E96_19325 [lplA] (relation type not given)
Oligopeptide is linked to the complex of J4E96_16035 [oppF]/J4E96_16060 [oppF] + J4E96_16040 [oppC] + J4E96_16045 [oppB] + J4E96_16050 [oppA] (relation type not given)
Glutathione is linked to the complex of J4E96_16065 [gsiC] + J4E96_16070 [gsiB] (relation type not given)
Cellobiose is linked to the complex of ugpC + J4E96_04145 [cebG]/J4E96_08540 [cebG] + J4E96_04150 [cebF]/J4E96_08535 [cebF] + J4E96_04155 [cebE]/J4E96_08530 [cebE] (relation type not given)
alpha-1,5-L-Arabinobiose/alpha-1,5-L-Arabinotriose/alpha-1,5-L-Arabinotetraose is linked to ugpC (relation type not given)
Chitobiose is linked to the complex of J4E96_05245 [dasC] + J4E96_05240 [dasB] + J4E96_05235 [dasA] + ugpC (relation type not given)
Coelichelin/Fe-enterobactin is linked to the complex of fepB/J4E96_06590 [desE]/J4E96_09900 [fagD] + J4E96_06605 [fepD]/J4E96_09895 [fepD]/J4E96_11280 [fepD] + J4E96_09885 [fepC]/J4E96_11290 [fepC] + J4E96_06600 [fepG]/J4E96_09890 [fepG]/J4E96_11285 [fepG] (relation type not given)
D-Glucose/D-Mannose is linked to ugpC (relation type not given)
Adenosine/Inosine/Uridine is linked to the complex of J4E96_15880 [bmpA] + J4E96_15865 [nupC] + J4E96_15875 [nupA] + J4E96_15870 [nupB] (relation type not given)
Zinc cation is linked to the complex of J4E96_13935 [znuC] + J4E96_13940 [znuB] + J4E96_13930 [znuA]/J4E96_19425 [znuA] (relation type not given)
AI-2/D-Ribose/D-Xylose is linked to the complex of J4E96_15350 [rbsA] + J4E96_09060 [rbsC]/J4E96_15345 [rbsC] + J4E96_09055 [rbsB]/J4E96_15340 [rbsB] (relation type not given)
D-Galactofuranose is linked to the complex of J4E96_18035 [ytfQ] + J4E96_18030 [ytfR] + yjfF/J4E96_18025 [ytfT] (relation type not given)
Biotin is linked to the complex of J4E96_07230 [bioN] + J4E96_07235 [bioM] + J4E96_07240 [bioY] (relation type not given)
D-Fructose is linked to the complex of J4E96_12885 [frcA] + J4E96_12890 [frcC] + J4E96_12895 [frcB] (relation type not given)
D-Rhamnose is linked to the complex of J4E96_11080 [rhaT] + J4E96_11090 [rhaQ] + J4E96_11085 [rhaP] + J4E96_11095 [rhaS] (relation type not given)
Biotin is linked to J4E96_07240 [bioY] (relation type not given)

## Genes
J4E96_02640: ABC transporter substrate-binding protein [K15553]
J4E96_02630: ABC transporter permease [K15554]
J4E96_02635: ABC transporter ATP-binding protein [K15555; EC 7.6.2.14]
modA (J4E96_03940): molybdate ABC transporter substrate-binding protein [K02020]
modB (J4E96_03945): molybdate ABC transporter permease subunit [K02018]
J4E96_03950: ABC transporter ATP-binding protein [K02017; EC 7.3.2.5]
J4E96_19015: thiamine ABC transporter substrate-binding protein [K02064]
J4E96_19010: iron ABC transporter permease [K02063]
J4E96_19005: ABC transporter ATP-binding protein [K02062; EC 7.6.2.15]
J4E96_06255: spermidine/putrescine ABC transporter substrate-binding protein [K11069]
J4E96_06270: ABC transporter permease [K11070]
J4E96_06265: ABC transporter permease [K11071]
J4E96_06260: ABC transporter ATP-binding protein [K11072; EC 7.6.2.11]
J4E96_04470: glycine betaine/L-proline ABC transporter ATP-binding protein [K02000; EC 7.6.2.9]
J4E96_05360: glycine/betaine ABC transporter substrate-binding protein [K05845]
J4E96_05365: ABC transporter permease subunit [K05846]
J4E96_05370: ABC transporter permease [K05846]
J4E96_05375: ATP-binding cassette domain-containing protein [K05847; EC 7.6.2.9]
J4E96_13895: extracellular solute-binding protein [K10108]
J4E96_13890: ABC transporter permease subunit [K10109]
ugpC (J4E96_01940): sn-glycerol-3-phosphate ABC transporter ATP-binding protein UgpC [K10112; EC 7.5.2.-]
J4E96_13885: sugar ABC transporter permease [K15772]
J4E96_00640: extracellular solute-binding protein [K10117]
J4E96_03660: extracellular solute-binding protein [K10117]
J4E96_15545: extracellular solute-binding protein [K10117]
J4E96_19490: extracellular solute-binding protein [K10117]
J4E96_00645: sugar ABC transporter permease [K10118]
J4E96_03665: sugar ABC transporter permease [K10118]
J4E96_15540: sugar ABC transporter permease [K10118]
J4E96_19485: sugar ABC transporter permease [K10118]
J4E96_00650: carbohydrate ABC transporter permease [K10119]
J4E96_03670: carbohydrate ABC transporter permease [K10119]
J4E96_15535: carbohydrate ABC transporter permease [K10119]
J4E96_19480: carbohydrate ABC transporter permease [K10119]
J4E96_00525: carbohydrate ABC transporter substrate-binding protein [K10232]
J4E96_00530: sugar ABC transporter permease [K10233]
J4E96_00535: carbohydrate ABC transporter permease [K10234]
J4E96_19325: extracellular solute-binding protein [K17318]
J4E96_19335: sugar ABC transporter permease [K17319]
J4E96_19330: carbohydrate ABC transporter permease [K17320]
J4E96_04155: carbohydrate ABC transporter substrate-binding protein [K10240]
J4E96_08530: extracellular solute-binding protein [K10240]
J4E96_04150: sugar ABC transporter permease [K10241]
J4E96_08535: sugar ABC transporter permease [K10241]
J4E96_04145: carbohydrate ABC transporter permease [K10242]
J4E96_08540: carbohydrate ABC transporter permease [K10242]
J4E96_05235: extracellular solute-binding protein [K17329]
J4E96_05240: sugar ABC transporter permease [K17330]
J4E96_05245: carbohydrate ABC transporter permease [K17331]
J4E96_01790: sugar-binding protein [K10546]
J4E96_02620: sugar-binding protein [K10546]
J4E96_18050: sugar-binding protein [K10546]
J4E96_01800: sugar ABC transporter permease [K10547]
J4E96_18040: sugar ABC transporter permease [K10547]
J4E96_01795: ATP-binding cassette domain-containing protein [K10548; EC 7.5.2.-]
J4E96_18045: ATP-binding cassette domain-containing protein [K10548; EC 7.5.2.-]
J4E96_15880: BMP family ABC transporter substrate-binding protein [K07335]
J4E96_15870: ABC transporter permease [K23535]
J4E96_15865: ABC transporter permease [K23536]
J4E96_15875: ABC transporter ATP-binding protein [K23537]
J4E96_09055: substrate-binding domain-containing protein [K10439]
J4E96_15340: substrate-binding domain-containing protein [K10439]
J4E96_09060: ABC transporter permease [K10440]
J4E96_15345: ABC transporter permease [K10440]
J4E96_15350: sugar ABC transporter ATP-binding protein [K10441; EC 7.5.2.7]
J4E96_18035: ABC transporter substrate-binding protein [K23508]
yjfF (J4E96_18020): sugar ABC transporter permease YjfF [K23509]
J4E96_18025: ABC transporter permease [K23509]
J4E96_18030: sugar ABC transporter ATP-binding protein [K10820; EC 7.5.2.9]
J4E96_12895: substrate-binding domain-containing protein [K10552]
J4E96_12890: ABC transporter permease [K10553]
J4E96_12885: sugar ABC transporter ATP-binding protein [K10554]
J4E96_11095: autoinducer 2 ABC transporter substrate-binding protein [K10559]
J4E96_11085: ABC transporter permease [K10560]
J4E96_11090: ABC transporter permease [K10561]
J4E96_11080: sugar ABC transporter ATP-binding protein [K10562; EC 7.5.2.-]
J4E96_01855: phosphate ABC transporter substrate-binding protein PstS [K02040]
pstC (J4E96_01860): phosphate ABC transporter permease subunit PstC [K02037]
pstA (J4E96_01865): phosphate ABC transporter permease PstA [K02038]
J4E96_01870: phosphate ABC transporter ATP-binding protein [K02036; EC 7.3.2.1]
J4E96_03490: phosphate/phosphite/phosphonate ABC transporter substrate-binding protein [K02044]
phnE (J4E96_03500): phosphonate ABC transporter, permease protein PhnE [K02042]
phnC (J4E96_03495): phosphonate ABC transporter ATP-binding protein [K02041; EC 7.3.2.2]
J4E96_06520: glutamate ABC transporter substrate-binding protein [K10005]
J4E96_06515: amino acid ABC transporter permease [K10006]
J4E96_06510: amino acid ABC transporter permease [K10007]
J4E96_06525: amino acid ABC transporter ATP-binding protein [K10008; EC 7.4.2.1]
J4E96_12915: amino acid ABC transporter substrate-binding protein [K02424]
J4E96_12920: amino acid ABC transporter permease [K10009]
J4E96_12925: amino acid ABC transporter ATP-binding protein [K10010; EC 7.4.2.1]
J4E96_09395: ABC transporter substrate-binding protein [K01999]
J4E96_09415: branched-chain amino acid ABC transporter permease [K01997]
J4E96_09410: branched-chain amino acid ABC transporter permease [K01998]
J4E96_09405: ABC transporter ATP-binding protein [K01995]
J4E96_09400: ABC transporter ATP-binding protein [K01996]
J4E96_18460: methionine ABC transporter substrate-binding protein [K02073]
J4E96_18470: ABC transporter permease subunit [K02072]
J4E96_18465: methionine ABC transporter ATP-binding protein [K02071]
J4E96_16050: ABC transporter substrate-binding protein [K15580]
J4E96_16045: ABC transporter permease [K15581]
J4E96_16040: ABC transporter permease [K15582]
J4E96_16035: ABC transporter ATP-binding protein [K10823]
J4E96_16060: ATP-binding cassette domain-containing protein [K10823]
J4E96_16070: ABC transporter family substrate-binding protein [K13889]
J4E96_16065: ABC transporter permease [K13890]
fepB (J4E96_11275): Fe2+-enterobactin ABC transporter substrate-binding protein [K23185]
J4E96_06590: ABC transporter substrate-binding protein [K25287]
J4E96_09900: iron-siderophore ABC transporter substrate-binding protein [K25286]
J4E96_06605: iron ABC transporter permease [K23186]
J4E96_09895: iron ABC transporter permease [K23186]
J4E96_11280: iron chelate uptake ABC transporter family permease subunit [K23186]
J4E96_06600: iron ABC transporter permease [K23187]
J4E96_09890: iron chelate uptake ABC transporter family permease subunit [K23187]
J4E96_11285: iron chelate uptake ABC transporter family permease subunit [K23187]
J4E96_09885: ABC transporter ATP-binding protein [K23188; EC 7.2.2.17, 7.2.2.-]
J4E96_11290: ABC transporter ATP-binding protein [K23188; EC 7.2.2.17, 7.2.2.-]
J4E96_13930: zinc ABC transporter substrate-binding protein [K09815]
J4E96_19425: zinc ABC transporter substrate-binding protein [K09815]
J4E96_13940: metal ABC transporter permease [K09816]
J4E96_13935: ATP-binding cassette domain-containing protein [K09817; EC 7.2.2.20]
J4E96_07240: biotin transporter BioY [K03523]
J4E96_07230: energy-coupling factor transporter transmembrane protein EcfT [K16783]
J4E96_07235: ABC transporter ATP-binding protein [K16784; EC 7.6.2.-]
J4E96_04250: ABC transporter permease [K09690]
J4E96_17260: ABC transporter ATP-binding protein [K09693; EC 7.5.2.4]
J4E96_18950: ABC transporter permease [K18233]
J4E96_18955: ATP-binding cassette domain-containing protein [K18232]
ftsX (J4E96_05045): permease-like cell division protein FtsX [K09811]
ftsE (J4E96_05040): cell division ATP-binding protein FtsE [K09812]
J4E96_07550: ABC transporter ATP-binding protein [K18889]
J4E96_07315: ABC transporter ATP-binding protein [K18887]
J4E96_07320: ABC transporter ATP-binding protein [K18888]
cydC (J4E96_07635): thiol reductant ABC exporter subunit CydC [K16012]
cydD (J4E96_07640): thiol reductant ABC exporter subunit CydD [K16013]
J4E96_05310: ABC-F family ATP-binding cassette domain-containing protein [K18230]

The pathway described above: ABC transporters - Pengzhenrongella sicca
KEGG pathway psic02010
Class: Environmental Information Processing > Membrane transport

The ATP-binding cassette (ABC) transporters form one of the largest known protein families, and are widespread in bacteria, archaea, and eukaryotes. They couple ATP hydrolysis to active transport of a wide variety of substrates such as ions, sugars, lipids, sterols, peptides, proteins, and drugs. The structure of a prokaryotic ABC transporter usually consists of three components; typically two integral membrane proteins each having six transmembrane segments, two peripheral proteins that bind and hydrolyze ATP, and a periplasmic (or lipoprotein) substrate-binding protein. Many of the genes for the three components form operons as in fact observed in many bacterial and archaeal genomes. On the other hand, in a typical eukaryotic ABC transporter, the membrane spanning protein and the ATP-binding protein are fused, forming a multi-domain protein with the membrane-spanning domain (MSD) and the nucleotide-binding domain (NBD).
